Gut microbiome atlas model msp_0542: Glycine, serine and threonine metabolism
Organism: [Clostridiaceae] bacterium CIM:MAG 755 / [Clostridium] sp. CAG:230 (metagenomic species pangenome msp_0542)
19 reactions.
The model file names no subsystems; reactions are grouped by the subsystem or pathway that their identifiers have in BiGG, VMH, KEGG or MetaCyc, so a group may be only a fragment of its pathway.

- ATP + L-Aspartate + H+ <-> ADP + 4-Phospho-L-aspartate in the cytosol. ATP:L-aspartate 4-phosphotransferase (EC 2.7.2.4), no gene assigned.
- NADP + Phosphate + L-Aspartate4-semialdehyde <-> NADPH + 4-Phospho-L-aspartate in the cytosol. L-Aspartate-4-semialdehyde:NADP+ oxidoreductase (phosphorylating) (EC 1.2.1.11), no gene assigned.
- H2O + O2 + Sarcosine -> H2O2 + Glycine + Formaldehyde in the cytosol. Sarcosine:oxygen oxidoreductase (demethylating) (EC 1.5.3.1), no gene assigned.
- 2-Oxoglutarate + Glycine <-> L-Glutamate + Glyoxalate in the cytosol. Glycine:2-oxoglutarate aminotransferase (EC 2.6.1.4), no gene assigned.
- 2-Oxoglutarate + phosphoserine <-> L-Glutamate + 3-Phosphonooxypyruvate in the cytosol. 3-Phosphoserine:2-oxoglutarate aminotransferase (EC 2.6.1.52), no gene assigned.
- NADH + H+ + 3-Phosphonooxypyruvate -> NAD + 3-Phosphoglycerate in the cytosol. 3-Phospho-D-glycerate:NAD+ 2-oxidoreductase (EC 1.1.1.95), no gene assigned.
- Glyoxalate + L-Serine <-> Glycine + Hydroxypyruvate in the cytosol. L-Serine:glyoxylate aminotransferase (EC 2.6.1.45), no gene assigned.
- Glycine + Acetaldehyde -> L-Threonine in the cytosol. L-Threonine acetaldehyde-lyase (EC 4.1.2.5), no gene assigned.
- L-Threonine -> NH3 + 2-Oxobutyrate in the cytosol. L-threonine ammonia-lyase (EC 4.3.1.19), no gene assigned.
- H2O + Cystathionine <-> NH3 + L-Cysteine + 2-Oxobutyrate in the cytosol. L-Cystathionine Lysteine-lyase (deaminating) (EC 4.4.1.1), no gene assigned.
- H2O + Glycine + 5-10-Methylenetetrahydrofolate <-> L-Serine + Tetrahydrofolate in the cytosol. 5,10-Methylenetetrahydrofolate:glycine hydroxymethyltransferase (EC 2.1.2.1), no gene assigned.
- L-Serine -> NH3 + Pyruvate in the cytosol. L-serine ammonia-lyase (EC 4.2.1.13, 4.3.1.15, 4.3.1.17, 4.3.1.19), no gene assigned.
- Pyruvate + L-Serine <-> L-Alanine + Hydroxypyruvate in the cytosol. L-Serine:pyruvate aminotransferase (EC 2.6.1.51), no gene assigned.
- L-Serine + Indoleglycerol phosphate -> H2O + L-Tryptophan + Glyceraldehyde3-phosphate in the cytosol. L-Serine hydro-lyase (adding indoleglycerol-phosphate) (EC 4.2.1.20), no gene assigned.
- L-Serine + CDP-diacylglycerol -> CMP + H+ + ps_BS in the cytosol. CDPdiacylglycerol:L-serine 3-O-phosphatidyltransferase (EC 2.7.8.8), no gene assigned.
- H2O + O-Phospho-L-homoserine -> Phosphate + H+ + L-Threonine in the cytosol. O-Phospho-L-homoserine phospho-lyase (adding water) (EC 4.2.3.1, 4.2.99.2), no gene assigned.
- L-Allothreonine -> Glycine + Acetaldehyde in the cytosol. L-Allothreonine acetaldehyde-lyase (EC 4.1.2.5), no gene assigned.
- NADH + H+ + Betaine aldehyde -> NAD + Choline in the cytosol. choline dehydrogenase (EC 1.1.1.1), no gene assigned.
- NADPH + H+ + Betaine aldehyde -> NADP + Choline in the cytosol. rxn12191 (EC 1.1.1.1), no gene assigned.